A KEGG organism pathway
Organism: Anopheles coustani (Eukaryotes > Animals > Insects > Diptera)
Derived from the reference map by orthology, which does not show that the pathway is active here.
Only part of this genome's gene assignments is listed here.

Interactions and regulation (reference wiring, genes placed by orthology)
ptc inhibits smo.
131272032 [BOI] binds ptc.
Su(fu) binds ci.
gish/131266389 [CSNK1E] activates ci by phosphorylation.
131259511 [GSK3B] activates ci by phosphorylation.
Smurf activates ptc.
fu inhibits Su(fu).
fu activates ci by phosphorylation.
Su(fu) inhibits ci.
Gprk2 activates smo by phosphorylation.
gish/131266389 [CSNK1E] activates smo by phosphorylation.
The complex of slmb + Cul1 + 131262272 [SKP1] + 131266045 [RBX1] ubiquitinates ci.
ci represses expression of rdx, ptc and 131267140 [EN].
The complex of Cul3 + rdx ubiquitinates ci.
ci induces expression of rdx, ptc and 131267140 [EN].

Genes
131259511: glycogen synthase kinase 3 beta [K03083; EC 2.7.11.26]
131262272: S-phase kinase-associated protein 1 [K03094]
Cul1 (131267104): cullin 1 [K03347]
slmb (131261087): F-box and WD-40 domain protein 1/11 [K03362]
131266045: E3 ubiquitin-protein ligase RBX1 [K03868; EC 2.3.2.32]
Cul3 (131266546): cullin 3 [K03869]
Smurf (131258682): E3 ubiquitin ligase SMURF1/2 [K04678; EC 2.3.2.26]
ptc (131271327): patched 1 [K06225]
smo (131267247): smoothened [K06226]
fu (131261271): fused [K06228; EC 2.7.11.1]
Su(fu) (131272427): suppressor of fused [K06229]
Gprk2 (131259162): G protein-coupled receptor kinase [K08291; EC 2.7.11.16]
gish (131258715): casein kinase 1, gamma [K08958; EC 2.7.11.1]
131266389: casein kinase 1, epsilon [K08960; EC 2.7.11.1]
131267140: homeobox protein engrailed [K09319]
rdx (131259656): speckle-type POZ protein [K10523]
ci (131260445): transcriptional activator cubitus interruptus [K16799]
131272032: brother of ihog [K20245]
rasp (131271777): protein-cysteine N-palmitoyltransferase HHAT [K24678; EC 2.3.1.-]
disp (131260820): protein dispatched 1 [K24680]

Name of this pathway: Hedgehog signaling pathway - fly - Anopheles coustani
KEGG pathway acos04341
Class: Environmental Information Processing > Signal transduction
